One subsystem of EMBL GEMs Rufibacter roseus CCM 8621, a genome-scale metabolic model of Rufibacter roseus CCM 8621: 8 reactions and 5 genes.
The model file names no subsystems; reactions are grouped by the subsystem or pathway that their identifiers have in BiGG, VMH, KEGG or MetaCyc, so a group may be only a fragment of its pathway.

1. 4 hydroxyphenylacetate 3 monooxygenase FADH2, EC 1.14.14.9
   FADH2 + O2 + 4-Hydroxyphenylacetate -> FAD + H2O + 3-4-Dihydroxyphenylacetate  (cytosol)
   Genes: WP_066620869.1

2. 3 4 dihydroxyphenylacetate 2 3 dioxygenase, EC 1.13.11.15
   O2 + 3-4-Dihydroxyphenylacetate -> H+ + 2-Hydroxy-5-carboxymethylmuconate-Semialdehyde  (cytosol)

3. 4 carboxy 2 hydroxymuconate 6 semialdehyde dehydrogenase, EC 1.2.1.60
   H2O + NAD+ + 2-Hydroxy-5-carboxymethylmuconate-Semialdehyde -> 2 H+ + NADH + 5-Carboxymethyl-2-hydroxymuconate  (cytosol)
   Genes: WP_066622686.1

4. 5 carboxymethyl 2 hydroxymuconate delta isomerase, EC 5.3.3.10
   5-Carboxymethyl-2-hydroxymuconate -> 5-Carboxy-2-oxohept-3-enedioate  (cytosol)
   Genes: WP_066615328.1

5. 5 carboxy 2 oxohept 3 enedioate decarboxylation
   H+ + 5-Carboxy-2-oxohept-3-enedioate -> CO2 + 2-Hydroxyhepta-2-4-dienedioate  (cytosol)
   Genes: WP_066621508.1

6. 2hh24dd hydratase
   H2O + 2-Hydroxyhepta-2-4-dienedioate -> 4-Hydroxy-2-ketopimelate  (cytosol)

7. 4h2kpi Lyase, EC 4.1.2.52
   4-Hydroxy-2-ketopimelate -> Pyruvate + Succinic semialdehyde  (cytosol)

8. 4 hydroxyphenylacetate 3 monooxygenase nadh, EC 1.14.14.9
   H+ + NADH + O2 + 4-Hydroxyphenylacetate -> H2O + NAD+ + 3-4-Dihydroxyphenylacetate  (cytosol)
   Genes: WP_066620869.1 or WP_066620883.1

Subsystem: 4 hydroxyphenylacetate catabolism